One subsystem of Path2Models BMID000000141058, a genome-scale metabolic model of Burkholderia glumae (strain BGR1): 11 reactions and 24 genes.
The model assigns no subsystems; reactions are grouped by the KEGG pathway of their KEGG reaction, so a group may be only a fragment of its pathway. Arrows are two-way because the pipeline did not curate directions.

- D-xylulose 5-phosphate(2-) <-> D-ribulose 5-phosphate(2-) in the intracellular. D-Ribulose-5-phosphate 3-epimerase (EC 5.1.3.1), encoded by bglu_1g04420 or MetaCyc_GJI5_453_MONOMER. KEGG R01529.
- H(+) + D-xylulose 5-phosphate(2-) + ADP <-> ATP + D-Xylulose in the intracellular. ATP:D-xylulose 5-phosphotransferase (EC 2.7.1.17), encoded by bglu_1g29430. KEGG R01639.
- H(+) + NADH(2-) + D-Xylulose <-> D-arabinitol + NAD(+) in the intracellular. D-arabinitol:NAD 4-oxidoreductase (EC 1.1.1.11), encoded by bglu_1g29420. KEGG R05604.
- H(+) + NADH(2-) + D-Ribulose <-> D-ribitol + NAD(+) in the intracellular. Ribitol:NAD+ 2-oxidoreductase (EC 1.1.1.56), encoded by bglu_2g03610. KEGG R01895.
- H2O + UDP-D-glucose(2-) + 2 NAD(+) <-> 3 H(+) + 2 NADH(2-) + UDP-alpha-D-glucuronate(3-) in the intracellular. UDP-glucose:NAD+ 6-oxidoreductase (EC 1.1.1.22), encoded by bglu_1g08840 or bglu_2g16520 or MetaCyc_GJI5_5153_MONOMER or MetaCyc_GJI5_907_MONOMER. KEGG R00286.
- H(+) + NADH(2-) + D-fructuronate <-> D-mannonate + NAD(+) in the intracellular. D-Mannonate:NAD+ 5-oxidoreductase (EC 1.1.1.57), encoded by bglu_2g01890. KEGG R02454.
- H2O + 2-dehydro-3-deoxy-D-gluconate <-> D-mannonate in the intracellular. D-mannonate hydro-lyase (EC 4.2.1.8), encoded by MetaCyc_GJI5_3683_MONOMER. KEGG R05606.
- H(+) + NADH(2-) + D-Tagaturonate <-> D-altronate + NAD(+) in the intracellular. D-Altronate:NAD+ 3-oxidoreductase (EC 1.1.1.57, 1.1.1.58), encoded by bglu_2g18530. KEGG R02555.
- H2O + 2-dehydro-3-deoxy-D-gluconate <-> D-altronate in the intracellular. D-altronate hydro-lyase (2-dehydro-3-deoxy-D-gluconate-forming) (EC 4.2.1.7), encoded by bglu_2g18540 or MetaCyc_GJI5_5357_MONOMER. KEGG R01540.
- H(+) + diphosphate(3-) + UDP-D-glucose(2-) <-> H(+) + UTP (3-) + alpha-D-glucose 1-phosphate(2-) in the intracellular. UTP:alpha-D-glucose-1-phosphate uridylyltransferase (EC 2.7.7.9), encoded by bglu_1g21910 or bglu_2g08580 or MetaCyc_GJI5_4357_MONOMER or MetaCyc_GJI5_2232_MONOMER. KEGG R00289.
- H2O + NADP(+) + 2,5-dioxopentanoate <-> 2 H(+) + 2-oxoglutarate + NADPH in the intracellular. 2,5-dioxopentanoate:NADP+ 5-oxidoreductase (EC 1.2.1.-, 1.2.1.26, 1.2.1.3), encoded by bglu_1g00950 or bglu_1g27880 or bglu_2g04240 or bglu_2g09460 or bglu_2g18750 or MetaCyc_GJI5_2567_MONOMER. KEGG R00264.

Genes: bglu_1g04420, MetaCyc_GJI5_453_MONOMER, bglu_2g03610, bglu_1g29420, bglu_1g29430, bglu_1g21910, bglu_2g08580, MetaCyc_GJI5_4357_MONOMER, MetaCyc_GJI5_2232_MONOMER, bglu_1g08840, bglu_2g16520, MetaCyc_GJI5_5153_MONOMER, MetaCyc_GJI5_907_MONOMER, bglu_2g01890, bglu_2g18540, MetaCyc_GJI5_5357_MONOMER, bglu_2g18530, bglu_1g00950, bglu_1g27880, bglu_2g04240, bglu_2g09460, bglu_2g18750, MetaCyc_GJI5_2567_MONOMER, MetaCyc_GJI5_3683_MONOMER

Subsystem: Pentose and glucuronate interconversions